Lipid A biosynthesis in Duganella dendranthematis AF9R3

Genome GCF_012849375.1 (Betaproteobacteria); 9 of 9 orthologous groups present.

- LpxA, Acyl-[acyl carrier protein]--UDP-N-acetylglucosamine O-acyltransferase (COG1043; EC 2.3.1.129): HH213_RS27315 (WP_169114373.1, 263 aa)
- LpxC, UDP-3-O-acyl-N-acetylglucosamine deacetylase (COG0774; EC 3.5.1.108): HH213_RS16415 (WP_110847258.1, 311 aa)
- LpxD, UDP-3-O-[3-hydroxymyristoyl] glucosamine N-acyltransferase (COG1044; EC 2.3.1.191): HH213_RS27325 (WP_169114374.1, 350 aa)
- LpxB, Lipid A disaccharide synthetase (COG0763; EC 2.4.1.182): HH213_RS27310 (WP_169114372.1, 388 aa)
- LpxK, Tetraacyldisaccharide-1-P 4'-kinase (Lipid A 4'-kinase) (COG1663; EC 2.7.1.130): HH213_RS19275 (WP_169113299.1, 366 aa)
- KdsA, 3-deoxy-D-manno-octulosonic acid (KDO) 8-phosphate synthase (COG2877; EC 2.5.1.55): HH213_RS03715 (WP_110844633.1, 284 aa)
- KdsB, CMP-2-keto-3-deoxyoctulosonic acid synthetase (COG1212; EC 2.7.7.38): HH213_RS19285 (WP_169113300.1, 248 aa)
- KdtA, 3-deoxy-D-manno-octulosonic-acid transferase (COG1519; EC 2.4.99.12;EC 2.4.99.13): HH213_RS06525 (WP_169111570.1, 430 aa)
- LpxP, Palmitoleoyl-ACP: Kdo2-lipid-IV acyltransferase (COG1560; EC 2.3.1.242): HH213_RS12550 (WP_169112457.1, 292 aa), HH213_RS12555 (WP_169112458.1, 283 aa)
